Cyanoamino acid metabolism - Candidatus Saccharibacteria bacterium RAAC3_TM7_1
KEGG pathway sbe00460
Organism: Candidatus Saccharibacteria bacterium RAAC3_TM7_1 (Prokaryotes > Bacteria > Bacteria incertae sedis > unclassified Saccharibacteria)
Derived from the reference map by orthology, which does not show that the pathway is active here.
Class: Metabolism > Metabolism of other amino acids

Reactions
  Dhurrin => (S)-4-Hydroxymandelonitrile. Dhurrin + H2O <=> (S)-4-Hydroxymandelonitrile + beta-D-Glucose (R10035, EC 3.2.1.21). Catalysed by beta-glucosidase: RAAC3_TM7C01G0619.
  Glycine <=> L-Serine. 5,10-Methylenetetrahydrofolate + Glycine + H2O <=> Tetrahydrofolate + L-Serine (R00945, EC 2.1.2.1). Catalysed by glycine hydroxymethyltransferase: RAAC3_TM7C01G0115.
  Prunasin => Mandelonitrile. Prunasin + H2O <=> Mandelonitrile + D-Glucose (R02558, EC 3.2.1.21). Catalysed by beta-glucosidase: RAAC3_TM7C01G0619.
  Amygdalin => Prunasin. Prunasin + D-Glucose <=> Amygdalin + H2O (R02985, EC 3.2.1.21). Catalysed by beta-glucosidase: RAAC3_TM7C01G0619.
  Lotaustralin => (2R)-2-Hydroxy-2-methylbutanenitrile. Lotaustralin + H2O <=> (2R)-2-Hydroxy-2-methylbutanenitrile + beta-D-Glucose (R10039, EC 3.2.1.21). Catalysed by beta-glucosidase: RAAC3_TM7C01G0619.
  Linamarin => Acetone cyanohydrin. Linamarin + H2O <=> Acetone cyanohydrin + beta-D-Glucose (R10040, EC 3.2.1.21). Catalysed by beta-glucosidase: RAAC3_TM7C01G0619.
